# Kalax.0143s0053 targets (part 4 of 4)

Organism: Kalanchoe marnieriana
Source: PlantRegMap
Method: promoter scan with the factor's binding motif, no further support

Genes with the motif in their promoter, continued:
Kalax.0070s0078, Kalax.0700s0005, Kalax.0369s0005, Kalax.0091s0002, Kalax.0027s0050, Kalax.0262s0023, Kalax.0078s0030, Kalax.0185s0044, Kalax.0303s0024, Kalax.1328s0004, Kalax.0647s0008, Kalax.0019s0025, Kalax.0492s0019, Kalax.0102s0063, Kalax.0112s0025, Kalax.1031s0018, Kalax.0058s0034, Kalax.0278s0055, Kalax.0776s0021, Kalax.0411s0029, Kalax.0444s0029, Kalax.1145s0004, Kalax.0153s0034, Kalax.0226s0030, Kalax.0016s0219,
Kalax.0234s0071, Kalax.0001s0045, Kalax.0363s0005, Kalax.0538s0010, Kalax.0757s0008, Kalax.0616s0012, Kalax.0050s0033, Kalax.0299s0013, Kalax.0640s0005, Kalax.0201s0058, Kalax.0140s0097, Kalax.0042s0111, Kalax.0601s0010, Kalax.0063s0061, Kalax.0852s0012, Kalax.0065s0050, Kalax.0419s0026, Kalax.0065s0022, Kalax.0297s0026, Kalax.0063s0066, Kalax.0552s0012, Kalax.1787s0002, Kalax.0126s0033, Kalax.2925s0001, Kalax.0130s0075,
Kalax.0393s0007, Kalax.0003s0036, Kalax.0003s0220, Kalax.0086s0059, Kalax.0159s0026, Kalax.0024s0060, Kalax.0210s0025, Kalax.0905s0018, Kalax.0006s0121, Kalax.0833s0016, Kalax.0301s0026, Kalax.0042s0124, Kalax.0010s0154, Kalax.0155s0039, Kalax.0008s0074, Kalax.1422s0001, Kalax.0229s0021, Kalax.0267s0032, Kalax.0496s0039, Kalax.0118s0009, Kalax.0618s0019, Kalax.0252s0036, Kalax.0284s0036, Kalax.0012s0003, Kalax.0172s0006,
Kalax.0418s0043, Kalax.0049s0086, Kalax.0298s0008, Kalax.0008s0107, Kalax.0287s0012, Kalax.0917s0011, Kalax.0181s0044, Kalax.0884s0013, Kalax.0047s0116, Kalax.0337s0015, Kalax.0708s0009, Kalax.1183s0008, Kalax.0138s0023, Kalax.1351s0009, Kalax.0048s0031, Kalax.0858s0001, Kalax.0958s0003, Kalax.0100s0053, Kalax.1171s0002, Kalax.1356s0002, Kalax.0778s0003, Kalax.0087s0065, Kalax.0653s0012, Kalax.0132s0021, Kalax.0152s0015,
Kalax.0469s0010, Kalax.0005s0237, Kalax.1232s0003, Kalax.0055s0140, Kalax.0131s0081, Kalax.0181s0068, Kalax.0870s0002, Kalax.1171s0003, Kalax.0407s0015, Kalax.0773s0014, Kalax.1167s0007, Kalax.0097s0047, Kalax.0265s0012, Kalax.0130s0057, Kalax.0152s0036, Kalax.0195s0029, Kalax.0504s0002, Kalax.0258s0027, Kalax.0157s0058, Kalax.0087s0023, Kalax.0835s0009, Kalax.0283s0053, Kalax.1418s0001, Kalax.0953s0009, Kalax.0206s0064,
Kalax.0032s0085, Kalax.0044s0041, Kalax.0033s0076, Kalax.0278s0044, Kalax.1129s0005, Kalax.0227s0027, Kalax.0206s0041, Kalax.1057s0008, Kalax.0457s0002, Kalax.0054s0122, Kalax.1179s0006, Kalax.0043s0080, Kalax.0007s0149, Kalax.0014s0177, Kalax.0279s0035, Kalax.0412s0007, Kalax.0104s0058, Kalax.1148s0005, Kalax.0653s0021, Kalax.0576s0015, Kalax.0070s0070, Kalax.1611s0001, Kalax.0117s0071, Kalax.0056s0012, Kalax.1621s0001,
Kalax.0022s0080, Kalax.0781s0010, Kalax.0241s0040, Kalax.0075s0006, Kalax.0150s0043, Kalax.0327s0001, Kalax.0964s0002, Kalax.0016s0061, Kalax.0941s0004, Kalax.0945s0004, Kalax.0501s0020, Kalax.0273s0055, Kalax.0241s0060, Kalax.0034s0194, Kalax.0104s0063, Kalax.0015s0009, Kalax.1525s0006, Kalax.0094s0064, Kalax.0087s0055, Kalax.0560s0009, Kalax.0893s0010, Kalax.0100s0044, Kalax.0060s0002, Kalax.1063s0007, Kalax.1149s0003,
Kalax.0324s0005, Kalax.0165s0010, Kalax.0229s0009, Kalax.0437s0008, Kalax.0019s0077, Kalax.0139s0031, Kalax.0168s0075, Kalax.0056s0105, Kalax.0733s0020, Kalax.0445s0012, Kalax.0001s0087, Kalax.0112s0013, Kalax.0218s0019, Kalax.0150s0068, Kalax.0191s0036, Kalax.0396s0017, Kalax.0203s0031, Kalax.0146s0078, Kalax.0710s0008, Kalax.0666s0012, Kalax.0310s0007, Kalax.1210s0006, Kalax.0201s0033, Kalax.0254s0037, Kalax.0135s0069,
Kalax.0412s0011, Kalax.0712s0014, Kalax.0808s0005, Kalax.0560s0007, Kalax.0082s0033, Kalax.0053s0080, Kalax.0575s0011, Kalax.0616s0006, Kalax.0464s0005, Kalax.1043s0007, Kalax.0202s0030, Kalax.0032s0098, Kalax.0510s0018, Kalax.0393s0012, Kalax.0001s0169, Kalax.0203s0021, Kalax.0093s0088, Kalax.0535s0013, Kalax.0442s0033, Kalax.0028s0085, Kalax.0039s0047, Kalax.0491s0027, Kalax.0858s0012, Kalax.1409s0002, Kalax.0017s0021,
Kalax.0179s0042, Kalax.1296s0006, Kalax.0037s0021, Kalax.1231s0002, Kalax.0892s0015, Kalax.0682s0016, Kalax.0032s0089, Kalax.1082s0005, Kalax.0419s0008, Kalax.0070s0055, Kalax.0052s0027, Kalax.0024s0133, Kalax.0013s0101, Kalax.0202s0034, Kalax.1182s0011, Kalax.0044s0116, Kalax.0833s0020, Kalax.1396s0008, Kalax.0039s0180, Kalax.0614s0019, Kalax.0115s0034, Kalax.0409s0001, Kalax.0250s0044, Kalax.0565s0032, Kalax.0433s0023,
Kalax.0439s0042, Kalax.0205s0007, Kalax.0146s0005, Kalax.0352s0029, Kalax.0869s0001, Kalax.1089s0005, Kalax.0013s0046, Kalax.0084s0022, Kalax.0053s0083, Kalax.0288s0012, Kalax.0449s0017, Kalax.0147s0006, Kalax.0713s0010, Kalax.0013s0180, Kalax.0029s0076, Kalax.1235s0004, Kalax.0004s0077, Kalax.1309s0004, Kalax.1391s0002, Kalax.0515s0022, Kalax.0002s0264, Kalax.0087s0015, Kalax.1868s0002, Kalax.0110s0066, Kalax.0006s0140,
Kalax.0022s0083, Kalax.0034s0003, Kalax.1095s0010, Kalax.0329s0012, Kalax.0063s0077, Kalax.0415s0007, Kalax.0722s0006, Kalax.0100s0034, Kalax.0189s0063, Kalax.0360s0052, Kalax.0006s0049, Kalax.0735s0020, Kalax.0264s0023, Kalax.0008s0198, Kalax.0003s0241, Kalax.0475s0007, Kalax.0008s0197, Kalax.0043s0081, Kalax.0545s0001, Kalax.1074s0005, Kalax.0141s0007, Kalax.0070s0012, Kalax.0702s0017, Kalax.0543s0024, Kalax.0241s0045,
Kalax.0026s0190, Kalax.0038s0100, Kalax.0002s0081, Kalax.0764s0009, Kalax.0462s0012, Kalax.0243s0026, Kalax.0804s0003, Kalax.1208s0002, Kalax.1254s0011, Kalax.0046s0027, Kalax.1149s0001, Kalax.0063s0052, Kalax.0034s0128, Kalax.0047s0053, Kalax.0855s0002, Kalax.0926s0002, Kalax.0037s0128, Kalax.0058s0106, Kalax.0198s0013, Kalax.0605s0011, Kalax.0058s0010, Kalax.0321s0038, Kalax.0253s0031, Kalax.0109s0030, Kalax.0420s0018,
Kalax.0545s0023, Kalax.0032s0023, Kalax.0883s0011, Kalax.0096s0032, Kalax.0021s0109, Kalax.0020s0108, Kalax.0464s0020, Kalax.0130s0077, Kalax.0693s0006, Kalax.0051s0090, Kalax.0038s0182, Kalax.0286s0022, Kalax.0011s0104, Kalax.0703s0016, Kalax.0423s0010, Kalax.0174s0051, Kalax.0080s0051, Kalax.0349s0007, Kalax.0185s0031, Kalax.1472s0008, Kalax.0087s0066, Kalax.0016s0216, Kalax.0055s0064, Kalax.0201s0032, Kalax.1379s0007,
Kalax.0163s0044, Kalax.0097s0081, Kalax.0049s0128, Kalax.0187s0015, Kalax.0644s0010, Kalax.0569s0005, Kalax.0023s0011, Kalax.0115s0089, Kalax.0009s0076, Kalax.0028s0161, Kalax.0005s0280, Kalax.0005s0222, Kalax.0342s0035, Kalax.0447s0012, Kalax.0067s0052, Kalax.0237s0029, Kalax.0119s0011, Kalax.0731s0019, Kalax.0201s0006, Kalax.0028s0109, Kalax.1197s0005, Kalax.0406s0007, Kalax.0151s0042, Kalax.0016s0121, Kalax.0008s0158,
Kalax.0179s0046, Kalax.0153s0014, Kalax.1658s0001, Kalax.0875s0012, Kalax.0352s0016, Kalax.0052s0126, Kalax.1201s0001, Kalax.2342s0001, Kalax.0531s0011, Kalax.0465s0018, Kalax.0085s0027, Kalax.0397s0002, Kalax.0237s0016, Kalax.0710s0026, Kalax.0072s0052, Kalax.0308s0007, Kalax.0178s0044, Kalax.0186s0001, Kalax.0148s0010, Kalax.0005s0094, Kalax.0157s0017, Kalax.0711s0022, Kalax.0064s0071, Kalax.0419s0006, Kalax.0209s0016,
Kalax.1170s0003, Kalax.0011s0208, Kalax.0354s0009, Kalax.0034s0182, Kalax.0378s0020, Kalax.0117s0080, Kalax.1633s0001, Kalax.1083s0001, Kalax.0109s0029, Kalax.0105s0079, Kalax.0753s0003, Kalax.0327s0039, Kalax.1006s0010, Kalax.1007s0010, Kalax.0019s0121, Kalax.0057s0036, Kalax.0311s0026, Kalax.0130s0096, Kalax.0177s0088, Kalax.0039s0072, Kalax.1307s0002, Kalax.0185s0024, Kalax.0061s0095, Kalax.0230s0001, Kalax.0441s0001,
Kalax.0132s0031, Kalax.0071s0078, Kalax.0116s0004, Kalax.0145s0026, Kalax.0201s0066, Kalax.0232s0020, Kalax.0368s0011, Kalax.0898s0010, Kalax.0709s0018, Kalax.0330s0027, Kalax.1314s0004, Kalax.0152s0069, Kalax.0877s0008, Kalax.0731s0018, Kalax.0710s0002, Kalax.0115s0023, Kalax.0057s0073, Kalax.1126s0002, Kalax.0111s0083, Kalax.0540s0008, Kalax.0190s0061, Kalax.0208s0018, Kalax.0053s0052, Kalax.0469s0007, Kalax.1270s0002,
Kalax.0174s0017, Kalax.0372s0005, Kalax.0233s0056, Kalax.0057s0044, Kalax.0068s0081, Kalax.0574s0008, Kalax.0450s0020, Kalax.0534s0012, Kalax.0863s0005, Kalax.0026s0125, Kalax.0287s0008, Kalax.0086s0058, Kalax.0196s0084, Kalax.0372s0034, Kalax.0881s0007, Kalax.0376s0017, Kalax.0034s0187, Kalax.0053s0148, Kalax.0109s0023, Kalax.0136s0002, Kalax.0085s0098, Kalax.1143s0003, Kalax.0115s0036, Kalax.0109s0072, Kalax.0083s0003,
Kalax.0023s0123, Kalax.0142s0037, Kalax.0414s0031, Kalax.0565s0002, Kalax.1175s0001, Kalax.0109s0006, Kalax.0069s0058, Kalax.0368s0028, Kalax.0429s0021, Kalax.0090s0009, Kalax.0224s0042, Kalax.0608s0020, Kalax.0473s0027, Kalax.0441s0053, Kalax.0063s0091, Kalax.0010s0275, Kalax.0002s0091, Kalax.0042s0147, Kalax.0004s0122, Kalax.0396s0025, Kalax.1031s0001, Kalax.0553s0013, Kalax.0019s0005, Kalax.0301s0006, Kalax.0182s0010,
Kalax.0346s0037, Kalax.1729s0002, Kalax.1043s0012, Kalax.0603s0015, Kalax.1543s0003, Kalax.0163s0032, Kalax.0086s0040, Kalax.0443s0017, Kalax.0216s0030, Kalax.0935s0011, Kalax.0076s0008, Kalax.0039s0135, Kalax.0512s0012, Kalax.0297s0050, Kalax.0020s0184, Kalax.0066s0089, Kalax.0985s0013, Kalax.0682s0017, Kalax.0024s0061, Kalax.0372s0011, Kalax.1222s0005, Kalax.0377s0051, Kalax.0446s0031, Kalax.0644s0017, Kalax.0039s0130,
Kalax.0315s0029, Kalax.0174s0015, Kalax.0032s0155, Kalax.0196s0039, Kalax.1832s0002, Kalax.0069s0050, Kalax.0071s0079, Kalax.0103s0072, Kalax.0119s0056, Kalax.0553s0003, Kalax.0293s0022, Kalax.0875s0001, Kalax.0147s0053, Kalax.0447s0028, Kalax.0089s0004, Kalax.1283s0002, Kalax.0215s0056, Kalax.0109s0028, Kalax.1821s0001, Kalax.0263s0028, Kalax.0320s0024, Kalax.0150s0014, Kalax.0101s0034, Kalax.0421s0028, Kalax.0449s0007,
Kalax.0760s0017, Kalax.0202s0023, Kalax.0902s0010, Kalax.0130s0082, Kalax.0080s0012, Kalax.1265s0002, Kalax.0004s0018, Kalax.0429s0007, Kalax.1343s0005, Kalax.0201s0025, Kalax.1052s0010, Kalax.0256s0016, Kalax.0239s0068, Kalax.0018s0146, Kalax.0516s0011, Kalax.0229s0042, Kalax.0138s0048, Kalax.0001s0108, Kalax.0180s0063, Kalax.0610s0023, Kalax.0141s0051, Kalax.0984s0008, Kalax.0164s0031, Kalax.0576s0014, Kalax.0192s0012,
Kalax.0342s0027, Kalax.0391s0015, Kalax.0335s0043, Kalax.0013s0077, Kalax.0239s0044, Kalax.1202s0002, Kalax.0179s0036, Kalax.0014s0009, Kalax.0865s0002, Kalax.0132s0090, Kalax.0639s0010, Kalax.0163s0010, Kalax.0634s0009, Kalax.0218s0078, Kalax.0364s0002, Kalax.0027s0147, Kalax.0882s0011, Kalax.0038s0018, Kalax.1495s0004, Kalax.0745s0021, Kalax.0866s0002, Kalax.0324s0021, Kalax.0347s0003, Kalax.0114s0120, Kalax.0008s0152,
Kalax.1144s0004, Kalax.0822s0014, Kalax.1339s0003, Kalax.0252s0039, Kalax.0374s0025, Kalax.0013s0059, Kalax.1587s0002, Kalax.0503s0013, Kalax.0014s0102, Kalax.0073s0055, Kalax.0153s0013, Kalax.0183s0048, Kalax.0248s0023, Kalax.0017s0034, Kalax.0182s0007, Kalax.1081s0007, Kalax.0107s0025, Kalax.0002s0306, Kalax.0034s0071, Kalax.0660s0022, Kalax.0204s0062, Kalax.0863s0010, Kalax.0051s0010, Kalax.0103s0100, Kalax.0596s0004,
Kalax.0126s0055, Kalax.0333s0007, Kalax.0698s0017, Kalax.0190s0044, Kalax.0215s0060, Kalax.0683s0010, Kalax.0124s0041, Kalax.0075s0010, Kalax.0379s0018, Kalax.0030s0038, Kalax.0293s0012, Kalax.0046s0102, Kalax.0156s0078, Kalax.0003s0177, Kalax.0320s0041, Kalax.0139s0081, Kalax.0011s0158, Kalax.0023s0061, Kalax.0120s0067, Kalax.0031s0082, Kalax.0826s0009, Kalax.0081s0081, Kalax.0033s0055, Kalax.0174s0030, Kalax.0940s0015,
Kalax.0263s0019, Kalax.0232s0013, Kalax.0279s0045, Kalax.1007s0006, Kalax.0254s0044, Kalax.0402s0045, Kalax.0476s0046, Kalax.1015s0002, Kalax.0040s0097, Kalax.0595s0012, Kalax.0586s0027, Kalax.0638s0003, Kalax.0164s0092, Kalax.0205s0010, Kalax.0481s0030, Kalax.0249s0011, Kalax.0320s0015, Kalax.0902s0008, Kalax.0237s0012, Kalax.0895s0005, Kalax.0001s0270, Kalax.0036s0086, Kalax.0669s0020, Kalax.0866s0007, Kalax.0054s0086,
Kalax.0049s0138, Kalax.0236s0059, Kalax.0563s0006, Kalax.1363s0003, Kalax.0109s0074, Kalax.0024s0075, Kalax.0352s0038, Kalax.0544s0005, Kalax.0027s0044, Kalax.0009s0135, Kalax.0022s0130, Kalax.0294s0012, Kalax.0084s0019, Kalax.0121s0007, Kalax.0206s0047, Kalax.0228s0037, Kalax.0044s0084, Kalax.0100s0043, Kalax.0401s0002, Kalax.0086s0013, Kalax.0162s0021, Kalax.0006s0090, Kalax.0384s0025, Kalax.0013s0100, Kalax.0752s0021,
Kalax.0158s0038, Kalax.0014s0140, Kalax.0214s0036, Kalax.0285s0058, Kalax.1191s0004, Kalax.0308s0028, Kalax.0067s0011, Kalax.0217s0002, Kalax.1229s0004, Kalax.0064s0038, Kalax.0147s0039, Kalax.0176s0053, Kalax.0049s0095, Kalax.0073s0001, Kalax.0252s0013, Kalax.0411s0027, Kalax.0178s0092, Kalax.0401s0011, Kalax.0427s0003, Kalax.0204s0008, Kalax.1166s0004, Kalax.0965s0001, Kalax.0010s0233, Kalax.0008s0214, Kalax.0395s0013,
Kalax.0135s0060, Kalax.0091s0063, Kalax.1080s0013, Kalax.0302s0056, Kalax.0031s0096, Kalax.0005s0265, Kalax.0288s0031, Kalax.0017s0006, Kalax.0027s0054, Kalax.0037s0148, Kalax.0682s0003, Kalax.0214s0013, Kalax.0056s0080, Kalax.0116s0056, Kalax.0027s0002, Kalax.1697s0001, Kalax.0246s0015, Kalax.0090s0061, Kalax.0583s0013, Kalax.0016s0047, Kalax.0128s0023, Kalax.0061s0084, Kalax.0031s0125, Kalax.0375s0050, Kalax.0061s0139,
Kalax.0085s0045, Kalax.0432s0031, Kalax.0548s0017, Kalax.0167s0013, Kalax.0444s0011, Kalax.0657s0007, Kalax.0006s0026, Kalax.0996s0007, Kalax.0328s0011, Kalax.1083s0009, Kalax.0177s0030, Kalax.0149s0007, Kalax.0147s0008, Kalax.0009s0061, Kalax.0461s0009, Kalax.0004s0196, Kalax.0001s0097, Kalax.0001s0081, Kalax.0213s0009, Kalax.0679s0009, Kalax.0393s0015, Kalax.1143s0007, Kalax.0397s0023, Kalax.0566s0027, Kalax.0722s0027,
Kalax.0079s0010, Kalax.0674s0025, Kalax.0782s0002, Kalax.0012s0210, Kalax.0077s0057, Kalax.0275s0038, Kalax.0101s0004, Kalax.1675s0003, Kalax.0952s0009, Kalax.0056s0024, Kalax.0181s0043, Kalax.0148s0018, Kalax.0163s0005, Kalax.0033s0077, Kalax.0086s0047, Kalax.0334s0038, Kalax.0014s0038, Kalax.0428s0027, Kalax.0017s0115, Kalax.0179s0052, Kalax.0935s0002, Kalax.0001s0039, Kalax.0545s0033, Kalax.0033s0036, Kalax.0856s0006,
Kalax.0492s0006, Kalax.0141s0044, Kalax.0910s0003, Kalax.0997s0009, Kalax.0220s0001, Kalax.0216s0053, Kalax.0488s0007, Kalax.0177s0073, Kalax.0071s0077, Kalax.0275s0018, Kalax.0310s0025, Kalax.0265s0010, Kalax.0682s0002, Kalax.0756s0006, Kalax.0409s0038, Kalax.0175s0038, Kalax.1699s0003, Kalax.0049s0150, Kalax.0180s0046, Kalax.0180s0004, Kalax.0900s0002, Kalax.0269s0047, Kalax.0131s0015, Kalax.0133s0025, Kalax.0220s0011,
Kalax.0425s0028, Kalax.0983s0002, Kalax.0065s0087, Kalax.0155s0023, Kalax.1376s0002, Kalax.0852s0011, Kalax.0439s0024, Kalax.0400s0025, Kalax.0351s0030, Kalax.0839s0003, Kalax.0034s0093, Kalax.0540s0002, Kalax.0159s0055, Kalax.0486s0020, Kalax.0173s0042, Kalax.0063s0024, Kalax.0063s0125, Kalax.0608s0004, Kalax.0144s0045, Kalax.0088s0013, Kalax.1677s0002, Kalax.0037s0074, Kalax.0782s0010, Kalax.0131s0023, Kalax.0234s0027,
Kalax.1498s0002, Kalax.0707s0016, Kalax.0038s0020, Kalax.0056s0044, Kalax.0157s0002, Kalax.0003s0234, Kalax.0085s0026, Kalax.0056s0114, Kalax.0014s0015, Kalax.0437s0031, Kalax.0935s0012, Kalax.0005s0256, Kalax.0197s0026, Kalax.0130s0002, Kalax.0329s0005, Kalax.0335s0019, Kalax.0032s0059, Kalax.0179s0009, Kalax.0011s0011, Kalax.0050s0005, Kalax.0277s0056, Kalax.0704s0011, Kalax.0111s0022, Kalax.0458s0023, Kalax.1945s0002,
Kalax.0008s0183, Kalax.0030s0121, Kalax.0284s0043, Kalax.0008s0159, Kalax.0241s0053, Kalax.0120s0040, Kalax.0135s0015, Kalax.0021s0117, Kalax.0258s0031, Kalax.0055s0018, Kalax.0001s0082, Kalax.0247s0053, Kalax.0097s0001, Kalax.1207s0007, Kalax.0152s0055, Kalax.0166s0052, Kalax.0060s0147, Kalax.1268s0001, Kalax.0481s0017, Kalax.0104s0042, Kalax.0110s0017, Kalax.0088s0087, Kalax.0050s0087, Kalax.0053s0032, Kalax.0095s0075,
Kalax.0212s0010, Kalax.0407s0002, Kalax.0346s0036, Kalax.0227s0037, Kalax.0898s0012, Kalax.0205s0050, Kalax.1491s0003, Kalax.0246s0024, Kalax.0256s0002, Kalax.0539s0012, Kalax.0439s0008, Kalax.0090s0069, Kalax.0061s0054, Kalax.0492s0013, Kalax.0683s0006, Kalax.0022s0009, Kalax.0660s0019, Kalax.0466s0020, Kalax.0836s0017, Kalax.0057s0032, Kalax.0062s0074, Kalax.0281s0027, Kalax.0172s0003, Kalax.0034s0076, Kalax.0330s0014,
Kalax.0785s0025, Kalax.1117s0008, Kalax.0183s0032, Kalax.0165s0030, Kalax.1019s0010, Kalax.0156s0034, Kalax.0076s0030, Kalax.0039s0049, Kalax.1140s0004, Kalax.0005s0062, Kalax.0045s0015, Kalax.0045s0092, Kalax.0625s0013, Kalax.0794s0005, Kalax.0248s0051, Kalax.0154s0042, Kalax.0055s0145, Kalax.0964s0009, Kalax.0031s0047, Kalax.0107s0075, Kalax.0141s0065, Kalax.0068s0055, Kalax.0710s0025, Kalax.0368s0039, Kalax.0478s0022,
Kalax.0104s0019, Kalax.0046s0017, Kalax.0308s0001, Kalax.0522s0034, Kalax.0243s0038, Kalax.0128s0011, Kalax.1180s0004, Kalax.0278s0035, Kalax.0691s0009, Kalax.0384s0032, Kalax.0012s0080, Kalax.1162s0007, Kalax.0168s0061, Kalax.0294s0032, Kalax.0270s0032, Kalax.0066s0022, Kalax.0275s0054, Kalax.0167s0018, Kalax.0508s0010, Kalax.0037s0143, Kalax.0142s0060, Kalax.0566s0029, Kalax.0005s0143, Kalax.0179s0063, Kalax.0194s0025,
Kalax.0011s0036, Kalax.0329s0051, Kalax.0107s0015, Kalax.0831s0009, Kalax.0041s0043, Kalax.0853s0006, Kalax.0465s0019, Kalax.0403s0021, Kalax.0687s0013, Kalax.0403s0010, Kalax.0042s0060, Kalax.0801s0008, Kalax.1361s0001, Kalax.0388s0032, Kalax.0324s0004, Kalax.0139s0071, Kalax.0014s0010, Kalax.0451s0050, Kalax.0245s0026, Kalax.0529s0029, Kalax.0008s0040, Kalax.0026s0130, Kalax.0208s0004, Kalax.0122s0062, Kalax.0278s0036,
Kalax.0039s0159, Kalax.0001s0240, Kalax.0054s0035, Kalax.0263s0007, Kalax.0035s0071, Kalax.0033s0090, Kalax.1093s0003, Kalax.0009s0126, Kalax.0081s0007, Kalax.0559s0011, Kalax.0038s0089, Kalax.0244s0041, Kalax.0565s0014, Kalax.0110s0033, Kalax.0004s0301, Kalax.0926s0007, Kalax.0568s0021, Kalax.0304s0036, Kalax.0870s0017, Kalax.0150s0003, Kalax.0137s0083, Kalax.0324s0031, Kalax.0149s0018, Kalax.0285s0030, Kalax.0145s0013,
Kalax.1251s0007, Kalax.0009s0005, Kalax.0012s0156, Kalax.0278s0005, Kalax.0112s0067, Kalax.0103s0025, Kalax.1419s0004, Kalax.0999s0003, Kalax.0964s0013, Kalax.0433s0016, Kalax.0254s0035, Kalax.0042s0162, Kalax.0007s0147, Kalax.0056s0071, Kalax.0556s0014, Kalax.1176s0008, Kalax.2676s0001, Kalax.1218s0007, Kalax.0062s0025, Kalax.0018s0064, Kalax.0131s0046, Kalax.0099s0043, Kalax.0040s0002, Kalax.0435s0023, Kalax.0123s0044,
Kalax.0132s0015, Kalax.0429s0011, Kalax.0206s0068, Kalax.1001s0009, Kalax.0070s0074, Kalax.1245s0006, Kalax.0499s0011, Kalax.0053s0133, Kalax.0089s0087, Kalax.1343s0006, Kalax.0016s0033, Kalax.0028s0105, Kalax.0182s0068, Kalax.0612s0014, Kalax.0680s0002, Kalax.0162s0029, Kalax.1218s0001, Kalax.0177s0034, Kalax.0396s0045, Kalax.0093s0073, Kalax.0290s0001, Kalax.0546s0003, Kalax.0757s0012, Kalax.0133s0017, Kalax.1244s0005,
Kalax.0315s0021, Kalax.0456s0001, Kalax.0208s0047, Kalax.0445s0048, Kalax.0001s0090, Kalax.0031s0017, Kalax.0439s0012, Kalax.0225s0018, Kalax.0001s0096, Kalax.0460s0030, Kalax.0141s0030, Kalax.0670s0020, Kalax.0033s0079, Kalax.0078s0079, Kalax.0028s0051, Kalax.0646s0019, Kalax.0267s0059, Kalax.0089s0011, Kalax.0027s0036, Kalax.2824s0001, Kalax.0070s0007, Kalax.0729s0008, Kalax.0734s0012, Kalax.0766s0001, Kalax.0059s0035,
Kalax.0052s0051, Kalax.0408s0045, Kalax.0028s0167, Kalax.0003s0076, Kalax.0534s0009, Kalax.0031s0105, Kalax.0983s0004, Kalax.0045s0054, Kalax.0189s0035, Kalax.0002s0135, Kalax.0586s0010, Kalax.0095s0003, Kalax.0516s0022, Kalax.0035s0070, Kalax.0453s0013, Kalax.0298s0023, Kalax.1890s0001, Kalax.0199s0066, Kalax.0149s0012, Kalax.0091s0059, Kalax.0497s0019, Kalax.0051s0076, Kalax.0150s0052, Kalax.0998s0010, Kalax.0113s0011,
Kalax.0018s0153, Kalax.0027s0087, Kalax.0059s0036, Kalax.0346s0009, Kalax.0227s0014, Kalax.0027s0108, Kalax.1278s0003, Kalax.0009s0156, Kalax.0040s0067, Kalax.0231s0001, Kalax.0071s0051, Kalax.0137s0072, Kalax.0482s0015, Kalax.0239s0004, Kalax.1021s0010, Kalax.0126s0001, Kalax.1142s0008, Kalax.0089s0056, Kalax.0674s0024, Kalax.0371s0052, Kalax.1254s0001, Kalax.0168s0024, Kalax.0011s0213, Kalax.0260s0032, Kalax.0008s0078,
Kalax.1229s0003, Kalax.0938s0015, Kalax.0091s0082, Kalax.0412s0022, Kalax.0476s0001, Kalax.0400s0008, Kalax.0035s0091, Kalax.0347s0009, Kalax.0544s0003, Kalax.0098s0011, Kalax.0422s0014, Kalax.0553s0015, Kalax.0203s0008, Kalax.0958s0002, Kalax.0031s0117, Kalax.0643s0002, Kalax.0395s0021, Kalax.0041s0107, Kalax.0316s0007, Kalax.1131s0004, Kalax.0506s0018, Kalax.0462s0031, Kalax.0031s0063, Kalax.0329s0004, Kalax.0234s0025,
Kalax.0893s0004, Kalax.0074s0047, Kalax.0020s0079, Kalax.0205s0080, Kalax.0181s0071, Kalax.0631s0015, Kalax.0085s0009, Kalax.0085s0010, Kalax.0032s0080, Kalax.0696s0007, Kalax.0086s0067, Kalax.0109s0009, Kalax.1080s0014, Kalax.0396s0043, Kalax.0858s0007, Kalax.0065s0066, Kalax.0542s0013, Kalax.0006s0141, Kalax.1181s0004, Kalax.0164s0098, Kalax.0140s0026, Kalax.0028s0083, Kalax.0136s0070, Kalax.0165s0029, Kalax.0016s0006,
Kalax.0001s0150, Kalax.0057s0008, Kalax.1015s0004, Kalax.0502s0030, Kalax.0402s0040, Kalax.0030s0135, Kalax.0188s0019, Kalax.0018s0152, Kalax.0849s0007, Kalax.0007s0092, Kalax.0018s0004, Kalax.0578s0015, Kalax.0678s0009, Kalax.0109s0004, Kalax.0076s0061, Kalax.1092s0004, Kalax.0371s0020, Kalax.0152s0093, Kalax.0126s0057, Kalax.0223s0018, Kalax.0061s0065, Kalax.0778s0006, Kalax.0760s0014, Kalax.0038s0016, Kalax.0401s0009,
Kalax.0389s0012, Kalax.0011s0028, Kalax.0011s0159, Kalax.0008s0105, Kalax.1041s0015, Kalax.0045s0148, Kalax.1088s0002, Kalax.1193s0006, Kalax.1395s0003, Kalax.0098s0049, Kalax.0006s0095, Kalax.1108s0002, Kalax.0831s0017, Kalax.0218s0064, Kalax.0177s0087, Kalax.0020s0091, Kalax.0099s0053, Kalax.0029s0073, Kalax.0262s0034, Kalax.0057s0130, Kalax.0241s0051, Kalax.0389s0002, Kalax.1193s0008, Kalax.0072s0092, Kalax.0002s0284,
Kalax.0904s0010, Kalax.0214s0009, Kalax.0189s0030, Kalax.1485s0001, Kalax.0199s0046, Kalax.0132s0074, Kalax.0160s0049, Kalax.0177s0047, Kalax.0470s0031, Kalax.0012s0015, Kalax.0340s0023, Kalax.0216s0061, Kalax.0468s0030, Kalax.0106s0055, Kalax.1461s0002, Kalax.0258s0003, Kalax.0594s0019, Kalax.0063s0130, Kalax.0714s0001, Kalax.2779s0001, Kalax.0236s0024, Kalax.0362s0015, Kalax.0903s0004, Kalax.0573s0019, Kalax.0115s0087,
Kalax.0375s0055, Kalax.0497s0027, Kalax.0195s0021, Kalax.0554s0020, Kalax.0410s0023, Kalax.0142s0058, Kalax.0038s0099, Kalax.0085s0018, Kalax.0059s0069, Kalax.0832s0007, Kalax.1273s0001, Kalax.0598s0018, Kalax.0406s0021, Kalax.0579s0008, Kalax.1026s0004, Kalax.0518s0003, Kalax.0210s0059, Kalax.0188s0023, Kalax.0109s0005, Kalax.0024s0005, Kalax.0497s0026, Kalax.0283s0048, Kalax.0023s0121, Kalax.0176s0027, Kalax.0004s0164,
Kalax.0598s0008, Kalax.0168s0076, Kalax.0580s0008, Kalax.0843s0009, Kalax.0438s0036, Kalax.0329s0023, Kalax.0067s0032, Kalax.0010s0075, Kalax.0218s0028, Kalax.0267s0006, Kalax.0615s0002, Kalax.0127s0066, Kalax.0925s0005, Kalax.0036s0115, Kalax.0258s0084, Kalax.0002s0265, Kalax.0216s0002, Kalax.1027s0006, Kalax.0822s0009, Kalax.0033s0104, Kalax.0047s0036, Kalax.0025s0015, Kalax.0026s0035, Kalax.0601s0016, Kalax.1302s0001,
Kalax.0058s0112, Kalax.0879s0011, Kalax.0029s0090, Kalax.0483s0017, Kalax.0131s0052, Kalax.0268s0036, Kalax.0162s0025, Kalax.0041s0103, Kalax.0247s0014, Kalax.0398s0003, Kalax.1083s0007, Kalax.0086s0093, Kalax.0040s0114, Kalax.0049s0085, Kalax.0467s0019, Kalax.0049s0105, Kalax.0020s0098, Kalax.0232s0058, Kalax.0036s0113, Kalax.0006s0150, Kalax.0623s0022, Kalax.0822s0010, Kalax.0263s0043, Kalax.0346s0006, Kalax.0047s0045,
Kalax.0061s0048, Kalax.1206s0011, Kalax.0073s0040, Kalax.2061s0001, Kalax.0081s0027, Kalax.0005s0053, Kalax.0868s0017, Kalax.0477s0003, Kalax.0366s0032, Kalax.0144s0011, Kalax.0607s0005, Kalax.0421s0023, Kalax.0180s0005, Kalax.0062s0083, Kalax.0117s0066, Kalax.0177s0041, Kalax.0005s0220, Kalax.0087s0034, Kalax.0032s0094, Kalax.1779s0001, Kalax.0121s0044, Kalax.0580s0017, Kalax.0002s0173, Kalax.0310s0047, Kalax.0907s0002,
Kalax.0177s0057, Kalax.0292s0001, Kalax.0051s0093, Kalax.0452s0031, Kalax.0110s0057, Kalax.0793s0014, Kalax.0047s0066, Kalax.0276s0027, Kalax.0123s0021, Kalax.0027s0122, Kalax.0386s0002, Kalax.0305s0036, Kalax.0022s0129, Kalax.0111s0078, Kalax.0175s0041, Kalax.0008s0021, Kalax.0022s0127, Kalax.0207s0027, Kalax.0102s0098, Kalax.0034s0005, Kalax.0038s0038, Kalax.0044s0082, Kalax.0238s0058, Kalax.0007s0119, Kalax.0091s0003,
Kalax.0880s0009, Kalax.0012s0118, Kalax.0027s0161, Kalax.0542s0016, Kalax.0051s0032, Kalax.0243s0012, Kalax.0031s0071, Kalax.0280s0032, Kalax.0758s0004, Kalax.0205s0076, Kalax.0451s0047, Kalax.0163s0027, Kalax.0028s0064, Kalax.1021s0002, Kalax.0646s0016, Kalax.0270s0054, Kalax.0033s0058, Kalax.0067s0068, Kalax.0080s0032, Kalax.1147s0010, Kalax.0139s0075, Kalax.0216s0057, Kalax.0024s0027, Kalax.0316s0031, Kalax.0120s0020,
Kalax.0564s0008, Kalax.0025s0014, Kalax.1524s0001, Kalax.0283s0054, Kalax.0070s0060, Kalax.0109s0100, Kalax.0821s0012, Kalax.0962s0013, Kalax.0218s0018, Kalax.0482s0013, Kalax.1368s0004, Kalax.0135s0052, Kalax.0177s0085, Kalax.1224s0005, Kalax.0201s0043, Kalax.0014s0103, Kalax.0216s0033, Kalax.0027s0096, Kalax.0573s0002, Kalax.0375s0026, Kalax.0921s0003, Kalax.0162s0089, Kalax.1625s0001, Kalax.0277s0060, Kalax.0667s0024,
Kalax.0022s0064, Kalax.0105s0013, Kalax.0356s0006, Kalax.0329s0019, Kalax.1451s0004, Kalax.0325s0027, Kalax.0030s0147, Kalax.0045s0131, Kalax.1150s0004, Kalax.0022s0193, Kalax.0157s0044, Kalax.0037s0016, Kalax.0035s0085, Kalax.0415s0014, Kalax.0024s0029, Kalax.0120s0001, Kalax.0040s0054, Kalax.0026s0047, Kalax.0936s0002, Kalax.0005s0202, Kalax.0022s0081, Kalax.0126s0054, Kalax.0142s0033, Kalax.0901s0006, Kalax.0025s0093,
Kalax.0038s0049, Kalax.0867s0007, Kalax.1059s0002, Kalax.0756s0004, Kalax.1150s0007, Kalax.0002s0133, Kalax.0144s0054, Kalax.0322s0026, Kalax.0390s0017, Kalax.0204s0055, Kalax.0053s0128, Kalax.0233s0043, Kalax.0278s0019, Kalax.0135s0033, Kalax.0721s0012, Kalax.1211s0005, Kalax.0274s0019, Kalax.0263s0017, Kalax.0617s0008, Kalax.0283s0018, Kalax.0379s0014, Kalax.0034s0154, Kalax.0344s0018, Kalax.0006s0153, Kalax.0052s0084,
Kalax.0181s0075, Kalax.0232s0023, Kalax.0022s0177, Kalax.0072s0097, Kalax.0870s0001, Kalax.0016s0183, Kalax.0529s0017, Kalax.0869s0014, Kalax.0574s0026, Kalax.0361s0019, Kalax.0108s0067, Kalax.0135s0054, Kalax.0410s0039, Kalax.1134s0001, Kalax.0205s0008, Kalax.0008s0194, Kalax.1164s0004, Kalax.0057s0067, Kalax.0162s0060, Kalax.1944s0002, Kalax.0354s0042, Kalax.0390s0025, Kalax.0387s0053, Kalax.0035s0033, Kalax.0329s0027,
Kalax.0507s0020, Kalax.1526s0003, Kalax.0742s0004, Kalax.1369s0003, Kalax.0900s0001, Kalax.0375s0028, Kalax.0204s0082, Kalax.0451s0054, Kalax.0013s0152, Kalax.1005s0011, Kalax.0189s0045, Kalax.0219s0037, Kalax.0153s0011, Kalax.0093s0021, Kalax.0775s0009, Kalax.0787s0009, Kalax.0362s0040, Kalax.0020s0187, Kalax.0182s0021, Kalax.0064s0057, Kalax.0362s0002, Kalax.0024s0023, Kalax.0740s0008, Kalax.0310s0014, Kalax.0540s0003,
Kalax.0076s0037, Kalax.0022s0137, Kalax.0097s0013, Kalax.0618s0009, Kalax.0342s0029, Kalax.0385s0033, Kalax.0158s0041, Kalax.0563s0014, Kalax.0565s0015, Kalax.0401s0010, Kalax.0117s0079, Kalax.0177s0048, Kalax.0463s0003, Kalax.1019s0005, Kalax.0239s0038, Kalax.0190s0052
